Proline degradation in Sarcina JB2

Genome GCF_015708635.1 (Clostridia); 1 of 2 orthologous groups present.

- AdhE, Succinate-semialdehyde dehydrogenase (COG1012; EC 1.2.1.16): HH195_RS04950 (WP_196371790.1, 230 aa), HH195_RS10290 (WP_196371938.1, 865 aa), HH195_RS10295 (WP_196371012.1, 862 aa), HH195_RS10780 (WP_196371079.1, 477 aa)
Not found in this genome: PutA (COG0506)
